Organism: Siculibacillus lacustris. Proteins placed by automatic annotation (unreviewed entries).

Member: ethanolamine ammonia-lyase (EC 4.3.1.7). Genes: eutB (EYW49_16400, A0A4Q9VIX9), eutC (EYW49_16395, A0A4Q9VJG9)
  ethanolamine = acetaldehyde + NH4(+) [RHEA:15313]

Pathway: ethanolamine degradation (amine and polyamine degradation) in Siculibacillus lacustris.
